Telomere Maintenance

Organism: Bos taurus
Source: Reactome R-BTA-157579; GO: telomere maintenance (GO:0000723)

Inferred computationally, by protein orthology, from the curated human pathway; names of forms and residue numbers follow that pathway's proteins.

Parent pathway: Chromosome Maintenance
Contains the pathways:
- Extension of Telomeres
- Inhibition of DNA recombination at telomere
- Packaging Of Telomere Ends

References, PMID: 4507727, 16166375, 3907856, 3413114, 2463488, 9110970, 2342578, 14685173, 642006, 2780561, 7544491, 9054505, 9252327, 9353250, 2805070, 15189140, 4754905

Genes (sub-pathways included) (98): A0A3Q1M1J8, A0A3Q1MEU7, A0A3Q1N7K2, A0A452DJK3, ACD, ANKRD28, BLM, CCNA1, CCNA2, CDK2, CHTF18, CHTF8, CTC1, DAXX, DKC1, DNA2, DSCC1, E1B7N8, E1B896, E1B975, E1BAA6, E1BDE9, E1BHL3, E1BL10, E1BL49, E1BM22, E1BPK0, F1MJU1, F1MRN2, F1N6G1, F2Z4E8, F2Z4G5, FEN1, G3MWH4, G3MXG1, G3MXG7, G3MXL0, G3MXT2, G3MYB1, G3MZR4, G3N011, G3N080, G3N0F3, G3N0L9, G3N1G0, G3N1R5, G3N3L9, G5E6I9, G5E6T5, H2AC12, H2AC20, H2AC21, H2AC6, H2AJ, H2AZ2, H2B, H2BC13, H2BC26, H3-3A, H3-4, H4C3, LIG1, LOC107131750, LOC528006, NHP2, NOP10, PCNA, PIF1, POLA1, POLA2, POLD1, POLD2, POLD3, POLD4, POT1, PPP6C, PPP6R3, PRIM1, PRIM2, RFC1, RFC2, RFC3, RFC4, RFC5, RPA1, RPA2, RPA3, RTEL1, SHQ1, STN1, TEN1, TERF1, TERF2, TERF2IP, TERT, TINF2, WRAP53, WRN